A KEGG organism pathway
Organism: Boudabousia tangfeifanii (Prokaryotes > Bacteria > Actinomycetota > Boudabousia)
Projected from a reference pathway through KEGG orthologs, so not all of it need apply to this organism.

[Reactions]
  Ammonia => L-Glutamine. ATP + L-Glutamate + Ammonia <=> ADP + Orthophosphate + L-Glutamine (R00253, EC 6.3.1.2). Catalysed by glutamine synthetase: BK816_04180, BK816_05380.
  L-Glutamine => Carbamoyl phosphate. 2 ATP + L-Glutamine + HCO3- + H2O <=> 2 ADP + Orthophosphate + L-Glutamate + Carbamoyl phosphate (R00575, EC 6.3.5.5). Catalysed by carbamoyl-phosphate synthase large subunit: BK816_04355; carbamoyl-phosphate synthase small subunit: BK816_04350.
  L-Arginine => L-Ornithine + Urea. L-Arginine + H2O <=> L-Ornithine + Urea (R00551, EC 3.5.3.1). Catalysed by arginase: BK816_03120.
  L-Glutamate <=> Ammonia. L-Glutamate + NADP+ + H2O <=> 2-Oxoglutarate + Ammonia + NADPH + H+ (R00248, EC 1.4.1.4). Catalysed by glutamate dehydrogenase (NADP+): BK816_01275.
  L-Arginine <=> L-Citrulline. L-Arginine + H2O <=> L-Citrulline + Ammonia (R00552, EC 3.5.3.6). Catalysed by arginine deiminase: BK816_02800.
  L-Glutamine => Ammonia. L-Glutamine + H2O <=> L-Glutamate + Ammonia (R00256, EC 3.5.1.2, 6.3.5.5). Catalysed by carbamoyl-phosphate synthase large subunit: BK816_04355; carbamoyl-phosphate synthase small subunit: BK816_04350; phosphoribosylformylglycinamidine synthase subunit PurQ / glutaminase: BK816_01365.
  2-Oxoglutarate => L-Glutamate. L-Aspartate + 2-Oxoglutarate <=> Oxaloacetate + L-Glutamate (R00355, EC 2.6.1.1). Catalysed by aspartate aminotransferase: BK816_01940.

This pathway is Arginine biosynthesis - Boudabousia tangfeifanii.
KEGG pathway avu00220
Class: Metabolism > Amino acid metabolism
